RNA processing > organelle machinery > ribonuclease activities > exoribonuclease (RNase R)
Sequoiadendron giganteum, MapMan bin assignment (PLAZA 5.0)

Identifier: 16.11.1.2
Parent bin: RNA processing > organelle machinery > ribonuclease activities

Genes assigned to this bin (2):
- SEGI_11448
- SEGI_35618
